Organism: Spirodela polyrhiza
Source: MapMan bin assignment (MapMan store resource 545)

Genes assigned to this bin (2):
- spipo12g0035300
- spipo28g0004200

MapMan bin: Plant reproduction > flowering > photoperiod pathway > transcriptional co-activator (FBH)
Identifier: 28.1.1.2
Parent bin: Plant reproduction > flowering > photoperiod pathway
